Lanosterol biosynthesis in Fusarium nygamai

Class: Terpene metabolism. Proteins placed by automatic annotation (unreviewed entries).

Sub-pathway: lanosterol from farnesyl diphosphate
Step 1 of 3: squalene synthase (EC 2.5.1.21). Genes: FNYG_00790 (A0A2K0WU17)
  2 (2E,6E)-farnesyl diphosphate + NADH + H(+) = squalene + 2 diphosphate + NAD(+) [RHEA:32299]
  2 (2E,6E)-farnesyl diphosphate + NADPH + H(+) = squalene + 2 diphosphate + NADP(+) [RHEA:32295]
Step 2 of 3: squalene monooxygenase (EC 1.14.14.17). Genes: FNYG_10397 (A0A2K0W242)
  squalene + reduced [NADPH--hemoprotein reductase] + O2 = (S)-2,3-epoxysqualene + oxidized [NADPH--hemoprotein reductase] + H2O + H(+) [RHEA:25282]
